Organism: Penicillium camemberti FM 013. Proteins placed by automatic annotation (unreviewed entries).

Sub-pathway: (S)-dihydroorotate from bicarbonate
Step 2 of 3: aspartate carbamoyltransferase (EC 2.1.3.2); carbamoyl-phosphate synthase (glutamine-hydrolyzing) (EC 6.3.5.5); carbamoyl-phosphate synthase (ammonia) (EC 6.3.4.16); glutaminase (EC 3.5.1.2). Genes: PCAMFM013_S007g000482 (A0A0G4P845)
  carbamoyl phosphate + L-aspartate = N-carbamoyl-L-aspartate + phosphate + H(+) [RHEA:20013]
  hydrogencarbonate + L-glutamine + 2 ATP + H2O = carbamoyl phosphate + L-glutamate + 2 ADP + phosphate + 2 H(+) [RHEA:18633]
  hydrogencarbonate + NH4(+) + 2 ATP = carbamoyl phosphate + 2 ADP + phosphate + 2 H(+) [RHEA:18029]
  L-glutamine + H2O = L-glutamate + NH4(+) [RHEA:15889]

Sub-pathway: orotate from (S)-dihydroorotate (quinone route)
Step 1 of 1: dihydroorotate dehydrogenase (quinone) (EC 1.3.5.2). Genes: PCAMFM013_S002g000275 (A0A0G4NWI0)
  (S)-dihydroorotate + a quinone = orotate + a quinol [RHEA:30187]

Sub-pathway: UMP from orotate
Step 1 of 2: orotate phosphoribosyltransferase (EC 2.4.2.10). Genes: PCAMFM013_S019g000067 (A0A0G4PJP1)
  orotidine 5'-phosphate + diphosphate = orotate + 5-phospho-alpha-D-ribose 1-diphosphate [RHEA:10380]
Step 2 of 2: orotidine-5'-phosphate decarboxylase (EC 4.1.1.23). Genes: PCAMFM013_S014g000124 (A0A0G4PFY1)
  orotidine 5'-phosphate + H(+) = UMP + CO2 [RHEA:11596]

Not placed at a step:
Other members. Genes: PCAMFM013_S028g000088 (A0A0G4PQ84)

Pathway: UMP biosynthesis via de novo pathway (pyrimidine metabolism) in Penicillium camemberti FM 013.
